Gluconeogenesis in Nibribacter ruber

Class: Carbohydrate biosynthesis. Proteins placed by automatic annotation (unreviewed entries).

Member: glucose-6-phosphate isomerase (EC 5.3.1.9). Genes: pgi (GU926_15960, A0A6P1P371)
  alpha-D-glucose 6-phosphate = beta-D-fructose 6-phosphate [RHEA:11816]
Member: triose-phosphate isomerase (EC 5.3.1.1). Genes: tpiA (GU926_10015, A0A6P1NVK4)
  D-glyceraldehyde 3-phosphate = dihydroxyacetone phosphate [RHEA:18585]
Member: phosphoenolpyruvate carboxykinase (ATP) (EC 4.1.1.49). Genes: pckA (GU926_03025, A0A6P1NX27)
  oxaloacetate + ATP = phosphoenolpyruvate + ADP + CO2 [RHEA:18617]
Member: pyruvate carboxylase (EC 6.4.1.1). Genes: GU926_00915 (A0A6P1NWS6)
  hydrogencarbonate + pyruvate + ATP = oxaloacetate + ADP + phosphate + H(+) [RHEA:20844]
